Organism: Anthoscopus minutus. Proteins placed by automatic annotation (unreviewed entries).

Member: sphingomyelin phosphodiesterase (EC 3.1.4.12). Genes: Smpd3 (ANTMIN_R11037, A0A7L2E508)
  a sphingomyelin + H2O = phosphocholine + an N-acylsphing-4-enine + H(+) [RHEA:19253]
  an N-(acyl)-sphingosylphosphocholine + H2O = an N-acyl-sphingoid base + phosphocholine + H(+) [RHEA:45300]
  1-hexadecanoyl-sn-glycero-3-phosphocholine + H2O = 1-hexadecanoyl-sn-glycerol + phosphocholine + H(+) [RHEA:41119]
  1-O-octadecyl-sn-glycero-3-phosphocholine + H2O = 1-O-octadecyl-sn-glycerol + phosphocholine + H(+) [RHEA:39923]
  a sphingosylphosphocholine + H2O = a sphingoid base + phosphocholine + H(+) [RHEA:45296]
  N-(hexadecanoyl)-sphing-4-enine-1-phosphocholine + H2O = N-hexadecanoylsphing-4-enine + phosphocholine + H(+) [RHEA:45644]
  N-(tetracosanoyl)-sphing-4-enine-1-phosphocholine + H2O = N-tetracosanoyl-sphing-4-enine + phosphocholine + H(+) [RHEA:45324]
  N-(15Z-tetracosenoyl)sphing-4-enine-1-phosphocholine + H2O = N-(15Z-tetracosenoyl)-sphing-4-enine + phosphocholine + H(+) [RHEA:45320]
Member. Genes: Cers5 (ANTMIN_R10535, A0A7L2E0X2), Cers6 (ANTMIN_R02785, A0A7L2E4C4), Cers2 (ANTMIN_R11490, A0A7L2E8I6), Cers4 (ANTMIN_R00040, A0A7L2EQ68)
  sphinganine + octadecanoyl-CoA = N-(octadecanoyl)-sphinganine + CoA + H(+) [RHEA:36547]
Member. Genes: Ugcg (ANTMIN_R05628, A0A7L2E248)
  UDP-alpha-D-xylose + an N-acylsphing-4-enine = a beta-D-xylosyl-(1<->1')-N-acylsphing-4-enine + UDP + H(+) [RHEA:70243]
  N-(9Z-octadecenoyl)-sphing-4-enine + UDP-alpha-D-xylose = beta-D-xylosyl-(1<->1')-N-(9Z-octadecenoyl)-sphing-4-enine + UDP + H(+) [RHEA:70247]
Other members. Genes: Sptssb_1 (ANTMIN_R10924, A0A7L2E4H5), Sptssb_0 (ANTMIN_R02529, A0A7L2E5H2)

Pathway: sphingolipid metabolism (lipid metabolism) in Anthoscopus minutus.
